Organism: Rattus norvegicus (translated from human by orthology)

Regulation collected from pathway and interaction resources:
Signalling regulators without a cited paper, each activates [this gene product]: Eif5, Mlst8, Mtor, Rptor [Wang]
Binding partners, no direction known: Ccnd3 [HINT, HPRD, IntAct, Lit-BM-17, SPIKE; PMID 15327989, 21988832, 16189514]; Dcdc2b [HINT, Wang; PMID 33961781, 35271311]; Eif3a [HINT, IntAct, SPIKE, Wang; PMID 17353931, 23623729, 35271311, 17145710]; Eif3b [HINT, IntAct, Wang; PMID 18599441, 18628297, 35271311]; Eif3c [HINT, HPRD, Wang; PMID 14519125, 23623729, 33961781]; Eif3d [HINT, Wang; PMID 23623729, 33961781]; Eif3e [HINT, IntAct, Wang; PMID 18599441, 23623729, 33961781, 35271311, 35489072, 37802027]; Eif3f [HINT, Wang; PMID 23623729, 25171412, 32680882, 32883864, 33289941, 33961781, 35489072, 37802027, 38287194, 38641729]; Eif3g [HINT, HPRD, Wang; PMID 14519125, 33961781, 35271311]; Eif3h [HINT, HPRD, Wang; PMID 19615732, 23623729, 32680882, 32883864, 33289941, 33961781, 35271311, 35489072, 37802027, 38641729, 14519125]; Eif3j [HINT, HPRD, Wang; PMID 14519125, 23623729, 35271311]; Eif3l [DIP, HINT, HPRD, HuRI, IntAct, SPIKE, Wang; PMID 18599441, 19748344, 23623729, 25171412, 29401259, 32680882, 32883864, 33289941, 33961781, 35271311, 35489072, 37802027, 38287194, 38641729, 16189514, 21516116, 25416956, 32296183]; Eif3m [HINT, Wang; PMID 23623729, 29401259, 32680882, 33289941, 33961781, 35271311, 37802027, 38287194, 38641729]

Target: Eif3k
Identifier: A0A0G2JU77